Pathway: Butanoate metabolism - Sulfitobacter mediterraneus
KEGG pathway smed00650
Organism: Sulfitobacter mediterraneus (Prokaryotes > Bacteria > Alphaproteobacteria > Sulfitobacter)
Genes are placed on KEGG's reference pathway by orthology. The organism may not use every step.
Class: Metabolism > Carbohydrate metabolism

GABA (gamma-Aminobutyrate) shunt (module M00027, partly present):
Step 1: L-Glutamate => 4-Aminobutanoate. Reaction R00261. No gene is listed for this step.
Step 2: 4-Aminobutanoate <=> Succinate semialdehyde. 4-Aminobutanoate + 2-Oxoglutarate <=> Succinate semialdehyde + L-Glutamate (R01648, EC 2.6.1.19). Catalysed by 4-aminobutyrate aminotransferase / (S)-3-amino-2-methylpropionate transaminase / 5-aminovalerate transaminase: gabT (JNX03_04850).
Step 3: Succinate semialdehyde => Succinate. Succinate semialdehyde + NAD+ + H2O <=> Succinate + NADH + H+ (R00713, EC 1.2.1.16). Catalysed by succinate-semialdehyde dehydrogenase / glutarate-semialdehyde dehydrogenase: JNX03_12250. Alternatively: Succinate semialdehyde + NADP+ + H2O <=> Succinate + NADPH + H+ (R00714, EC 1.2.1.16, 1.2.1.79). Catalysed by succinate-semialdehyde dehydrogenase / glutarate-semialdehyde dehydrogenase: JNX03_12250.

Ketone body biosynthesis, acetyl-CoA => acetoacetate/3-hydroxybutyrate/acetone (module M00088, partly present):
Step 1: Acetyl-CoA <=> Acetoacetyl-CoA. 2 Acetyl-CoA <=> CoA + Acetoacetyl-CoA (R00238, EC 2.3.1.9). Catalysed by acetyl-CoA C-acetyltransferase: JNX03_09310, JNX03_09785, JNX03_11625, JNX03_13965, JNX03_14870.
Step 2: Acetoacetyl-CoA + Acetyl-CoA => (S)-3-Hydroxy-3-methylglutaryl-CoA. Reaction R01978. No gene is listed for this step.
Step 3: (S)-3-Hydroxy-3-methylglutaryl-CoA => Acetoacetate + Acetyl-CoA. (S)-3-Hydroxy-3-methylglutaryl-CoA <=> Acetyl-CoA + Acetoacetate (R01360, EC 4.1.3.4). Catalysed by hydroxymethylglutaryl-CoA lyase: JNX03_06250.
Step 4: Acetoacetate <=> (R)-3-Hydroxybutanoate. (R)-3-Hydroxybutanoate + NAD+ <=> Acetoacetate + NADH + H+ (R01361, EC 1.1.1.30). Catalysed by 3-hydroxybutyrate dehydrogenase: JNX03_04185.
Step 5: From the product of step 3: Acetoacetate => Acetone. Reaction R01366. No gene is listed for this step.

Further reactions:
Acetoacetate <=> Acetoacetyl-CoA. Succinyl-CoA + Acetoacetate <=> Succinate + Acetoacetyl-CoA (R00410, EC 2.8.3.5). Catalysed by 3-oxoacid CoA-transferase subunit A: JNX03_00365; 3-oxoacid CoA-transferase subunit B: JNX03_00360, JNX03_17180.
Acetoacetyl-CoA <=> Acetoacetate. Acetoacetyl-CoA + Acetate <=> Acetoacetate + Acetyl-CoA (R01359, EC 2.8.3.8). Catalysed by acetate CoA/acetoacetate CoA-transferase alpha subunit: JNX03_17185.
Acetoacetate => Acetoacetyl-CoA. ATP + Acetoacetate + CoA <=> AMP + Diphosphate + Acetoacetyl-CoA (R01357, EC 6.2.1.16). Catalysed by acetoacetyl-CoA synthetase: JNX03_19680.
Succinate <=> Fumarate. Quinone + Succinate <=> Hydroquinone + Fumarate (R02164, EC 1.3.5.1). Catalysed by succinate dehydrogenase flavoprotein subunit: JNX03_18090; succinate dehydrogenase iron-sulfur subunit: JNX03_18100; succinate dehydrogenase cytochrome b subunit: sdhC (JNX03_18080); succinate dehydrogenase membrane anchor subunit: sdhD (JNX03_18085).
Pyruvate => (S)-2-Acetolactate. (S)-2-Acetolactate + CO2 <=> 2 Pyruvate (R00226, EC 2.2.1.6). Catalysed by acetolactate synthase I/II/III large subunit: JNX03_03480, JNX03_08915, JNX03_12515, JNX03_15920; acetolactate synthase I/III small subunit: ilvN (JNX03_03475).
Butanoyl-CoA <=> Butanoic acid. Butanoyl-CoA + Acetate <=> Butanoic acid + Acetyl-CoA (R01179, EC 2.8.3.8). Catalysed by acetate CoA/acetoacetate CoA-transferase alpha subunit: JNX03_17185.
Crotonoyl-CoA <=> (S)-3-Hydroxybutanoyl-CoA. (S)-3-Hydroxybutanoyl-CoA <=> Crotonoyl-CoA + H2O (R03026, EC 4.2.1.150, 4.2.1.17). Catalysed by short-chain-enoyl-CoA hydratase: JNX03_13945; 3-hydroxyacyl-CoA dehydrogenase / enoyl-CoA hydratase / 3-hydroxybutyryl-CoA epimerase: JNX03_09315.
(S)-3-Hydroxybutanoyl-CoA <=> Acetoacetyl-CoA. (S)-3-Hydroxybutanoyl-CoA + NAD+ <=> Acetoacetyl-CoA + NADH + H+ (R01975, EC 1.1.1.35). Catalysed by 3-hydroxyacyl-CoA dehydrogenase / enoyl-CoA hydratase / 3-hydroxybutyryl-CoA epimerase: JNX03_09315; 3-hydroxyacyl-CoA dehydrogenase: JNX03_16420, JNX03_19640.
(S)-3-Hydroxybutanoyl-CoA <=> Acetoacetyl-CoA. (S)-3-Hydroxybutanoyl-CoA + NADP+ <=> Acetoacetyl-CoA + NADPH + H+ (R01976, EC 1.1.1.157). Catalysed by 3-hydroxybutyryl-CoA dehydrogenase: JNX03_10905.
(S)-3-Hydroxybutanoyl-CoA <=> (R)-3-Hydroxybutanoyl-CoA (R03276, EC 5.1.2.3). Catalysed by 3-hydroxyacyl-CoA dehydrogenase / enoyl-CoA hydratase / 3-hydroxybutyryl-CoA epimerase: JNX03_09315.
(R)-3-Hydroxybutanoyl-CoA <=> Acetoacetyl-CoA. (R)-3-Hydroxybutanoyl-CoA + NADP+ <=> Acetoacetyl-CoA + NADPH + H+ (R01977, EC 1.1.1.36). Catalysed by acetoacetyl-CoA reductase: phbB (JNX03_09790).
(R)-3-Hydroxybutanoyl-CoA <=> Crotonoyl-CoA. (R)-3-Hydroxybutanoyl-CoA <=> Crotonoyl-CoA + H2O (R03027, EC 4.2.1.55). Catalysed by 3-hydroxybutyryl-CoA dehydratase: JNX03_09645.
(R)-3-Hydroxybutanoyl-CoA <=> Poly-beta-hydroxybutyrate. n (R)-3-Hydroxybutanoyl-CoA <=> Poly-beta-hydroxybutyrate + n CoA (R04254, EC 2.3.1.304). Catalysed by poly[(R)-3-hydroxyalkanoate] polymerase subunit PhaC: phaC (JNX03_07440).
Poly-beta-hydroxybutyrate <=> (R)-3-((R)-3-Hydroxybutanoyloxy)butanoate. Poly-beta-hydroxybutyrate + H2O <=> Poly[(R)-3-hydroxybutanoate]x + (R)-3-((R)-3-Hydroxybutanoyloxy)butanoate (R05118, EC 3.1.1.75). Catalysed by poly(3-hydroxybutyrate) depolymerase: phaZ (JNX03_07445).
Maleic acid <=> Fumarate (R01087, EC 5.2.1.1). Catalysed by maleate isomerase: JNX03_15815.
